L-leucine biosynthesis in Thalassospira mesophila

Class: Amino-acid biosynthesis. Proteins placed by automatic annotation (unreviewed entries).

Sub-pathway: L-leucine from 3-methyl-2-oxobutanoate
Step 1 of 4: 2-isopropylmalate synthase (EC 2.3.3.13). Genes: leuA (TMES_18910, A0A1Y2KYN5)
  3-methyl-2-oxobutanoate + acetyl-CoA + H2O = (2S)-2-isopropylmalate + CoA + H(+) [RHEA:21524]
Step 2 of 4: 3-isopropylmalate dehydratase (EC 4.2.1.33). Genes: leuC (TMES_04990, A0A1Y2L2I0), leuD (TMES_04980, A0A1Y2L3K3)
  (2R,3S)-3-isopropylmalate = (2S)-2-isopropylmalate [RHEA:32287]
Step 3 of 4: 3-isopropylmalate dehydrogenase (EC 1.1.1.85). Genes: leuB (TMES_04975, A0A1Y2L1R4)
  (2R,3S)-3-isopropylmalate + NAD(+) = 4-methyl-2-oxopentanoate + CO2 + NADH [RHEA:32271]
Step 4 of 4: branched-chain-amino-acid transaminase (EC 2.6.1.42). Genes: ilvE (TMES_11970, A0A1Y2L067)
  L-valine + 2-oxoglutarate = 3-methyl-2-oxobutanoate + L-glutamate [RHEA:24813]
  L-isoleucine + 2-oxoglutarate = (S)-3-methyl-2-oxopentanoate + L-glutamate [RHEA:24801]
  L-leucine + 2-oxoglutarate = 4-methyl-2-oxopentanoate + L-glutamate [RHEA:18321]
